Dimethylallyl diphosphate biosynthesis in Nitratireductor aquibiodomus

Class: Isoprenoid biosynthesis. Proteins placed by automatic annotation (unreviewed entries).

Sub-pathway: dimethylallyl diphosphate from (2E)-4-hydroxy-3-methylbutenyl diphosphate
Step 1 of 1: 4-hydroxy-3-methylbut-2-enyl diphosphate reductase (EC 1.17.7.4). Genes: ispH (SAMN05216452_3570, A0A1H4N1K0)
  isopentenyl diphosphate + 2 oxidized [2Fe-2S]-[ferredoxin] + H2O = (2E)-4-hydroxy-3-methylbut-2-enyl diphosphate + 2 reduced [2Fe-2S]-[ferredoxin] + 2 H(+) [RHEA:24488]
  dimethylallyl diphosphate + 2 oxidized [2Fe-2S]-[ferredoxin] + H2O = (2E)-4-hydroxy-3-methylbut-2-enyl diphosphate + 2 reduced [2Fe-2S]-[ferredoxin] + 2 H(+) [RHEA:24825]
